1-deoxy-D-xylulose 5-phosphate biosynthesis in Anoxybacillus tengchongensis

Class: Metabolic intermediate biosynthesis. Proteins placed by automatic annotation (unreviewed entries).

Sub-pathway: 1-deoxy-D-xylulose 5-phosphate from D-glyceraldehyde 3-phosphate and pyruvate
Step 1 of 1: 1-deoxy-D-xylulose-5-phosphate synthase (EC 2.2.1.7). Genes: dxs (HNQ82_000169, A0A7W9YND4)
  D-glyceraldehyde 3-phosphate + pyruvate + H(+) = 1-deoxy-D-xylulose 5-phosphate + CO2 [RHEA:12605]
